Triacylglycerol biosynthesis in Candidatus Contendobacter odensis Run_B_J11

Class: Glycerolipid metabolism. Proteins placed by automatic annotation (unreviewed entries).

Member: diacylglycerol O-acyltransferase (EC 2.3.1.20). Genes: BN874_20023 (A0A7U7GB40), BN874_1400046 (A0A7U7J350)
  an acyl-CoA + a 1,2-diacyl-sn-glycerol = a triacyl-sn-glycerol + CoA [RHEA:10868]
